EMBL GEMs Thermanaerovibrio velox DSM 12556: Transport
Organism: Thermanaerovibrio velox DSM 12556
59 reactions and 44 genes.
The model file names no subsystems; reactions are grouped by the subsystem or pathway that their identifiers have in BiGG, VMH, KEGG or MetaCyc, so a group may be only a fragment of its pathway.

1. 2 Phosphoglycolate transport inout via proton symport
   H+ [extracellular space] + 2-Phosphoglycolate [extracellular space] ⇌ 2-Phosphoglycolate [cytosol] + H+ [cytosol]

2. 4-hydroxy-L-threonine transport
   4-Hydroxy-L-threonine [extracellular space] ⇌ 4-Hydroxy-L-threonine [periplasm]

3. L arabinitol transport via passive diffusion
   L Arabinitol [extracellular space] ⇌ L Arabinitol [cytosol]

4. 4 aminobenzoate extracellular to cytosol
   4-Aminobenzoate [extracellular space] ⇌ 4-Aminobenzoate [cytosol]

5. N-Acetyl-D-glucosamine transport via PEP:Pyr PTS
   Phosphoenolpyruvate [cytosol] + N-Acetyl-D-glucosamine [extracellular space] → N-Acetyl-D-glucosamine 6-phosphate [cytosol] + Pyruvate [cytosol]
   Genes: WP_006582895.1 and WP_006584165.1 and WP_006584223.1

6. L-alanine transport via ABC system
   ATP [cytosol] + H2O [cytosol] + L-Alanine [extracellular space] → ADP [cytosol] + L-Alanine [cytosol] + H+ [cytosol] + Phosphate [cytosol]
   Genes: WP_006583777.1 and WP_006583779.1 and WP_006583780.1 and WP_006583781.1 and WP_040825810.1

7. L-arabinose transport via proton symport
   L-Arabinose [extracellular space] + H+ [extracellular space] ⇌ L-Arabinose [cytosol] + H+ [cytosol]

8. L asparagine reversible transport via proton symport
   L-Asparagine [extracellular space] + H+ [extracellular space] ⇌ L-Asparagine [cytosol] + H+ [cytosol]

9. L aspartate reversible transport via proton symport
   L-Aspartate [extracellular space] + H+ [extracellular space] ⇌ L-Aspartate [cytosol] + H+ [cytosol]
   Genes: WP_006582711.1

10. Cadmium transport out via ABC system, EC 3.6.3.46
   ATP [cytosol] + Cadmium [cytosol] + H2O [cytosol] → ADP [cytosol] + H+ [cytosol] + Phosphate [cytosol] + Cadmium [extracellular space]
   Genes: WP_006582919.1

11. Cadminum transport out via antiport
   Cadmium [cytosol] + H+ [extracellular space] + Potassium [extracellular space] → H+ [cytosol] + Potassium [cytosol] + Cadmium [extracellular space]
   Genes: WP_006583329.1

12. Citrate transport in via Ni complex
   Citrate [extracellular space] + H+ [extracellular space] + Nickel [extracellular space] → Citrate [cytosol] + H+ [cytosol] + Nickel [cytosol]

13. Citrate transport in via Co complex
   Citrate [extracellular space] + Co2+ [extracellular space] + H+ [extracellular space] → Citrate [cytosol] + Co2+ [cytosol] + H+ [cytosol]

14. Cytosine transport in via proton symport
   Cytosine [extracellular space] + H+ [extracellular space] → Cytosine [cytosol] + H+ [cytosol]

15. Copper export via ATPase, EC 3.6.3.4
   ATP [cytosol] + Cu2+ [cytosol] + H2O [cytosol] → ADP [cytosol] + H+ [cytosol] + Phosphate [cytosol] + Cu2+ [extracellular space]
   Genes: WP_006583805.1

16. Diacetyl transport out via proton antiport
   H+ [extracellular space] + Diacetyl [cytosol] → H+ [cytosol] + Diacetyl [extracellular space]

17. D-alanine transport via proton symport
   D-Alanine [extracellular space] + H+ [extracellular space] ⇌ D-Alanine [cytosol] + H+ [cytosol]
   Genes: WP_006583284.1 or WP_006584313.1

18. Dihydroxyacetone transport via facilitated diffusion
   Dihydroxyacetone [extracellular space] ⇌ Dihydroxyacetone [cytosol]

19. D-serine transport via proton symport
   H+ [extracellular space] + D-Serine [extracellular space] ⇌ H+ [cytosol] + D-Serine [cytosol]
   Genes: WP_006583284.1

20. DTMP transport inout via proton symport
   DTMP [extracellular space] + H+ [extracellular space] ⇌ DTMP [cytosol] + H+ [cytosol]

21. Iron (II) transport via ABC system
   ATP [cytosol] + H2O [cytosol] + Fe2+ [extracellular space] → ADP [cytosol] + Fe2+ [cytosol] + H+ [cytosol] + Phosphate [cytosol]
   Genes: WP_006584369.1 or WP_050802101.1 or (WP_006584369.1 and WP_006584370.1) or (WP_006584370.1 and WP_050802101.1)

22. D-fructose transport via PEP:Pyr PTS
   Phosphoenolpyruvate [cytosol] + D-Fructose [extracellular space] → D-Fructose 1-phosphate [cytosol] + Pyruvate [cytosol]
   Genes: WP_006582786.1 or (WP_006582786.1 and WP_006582895.1 and WP_006584223.1)

23. D galactose transport in via proton symport
   D-Galactose [extracellular space] + H+ [extracellular space] → D-Galactose [cytosol] + H+ [cytosol]

24. Galactitol transport via PEP:Pyr PTS
   Phosphoenolpyruvate [cytosol] + Galactitol [extracellular space] → Galactitol 1-phosphate [cytosol] + Pyruvate [cytosol]

25. D-glucose transport via PEP:Pyr PTS
   Phosphoenolpyruvate [cytosol] + D-Glucose [extracellular space] → D-Glucose 6-phosphate [cytosol] + Pyruvate [cytosol]
   Genes: (WP_006584169.1 and WP_083830682.1) or (WP_006582895.1 and WP_006584169.1 and WP_006584223.1)

26. D-glucuronate transport via proton symport, reversible
   D-Glucuronate [extracellular space] + H+ [extracellular space] ⇌ D-Glucuronate [cytosol] + H+ [cytosol]

27. L-glutamate transport via ABC system, EC 3.6.3.21
   ATP [cytosol] + H2O [cytosol] + L-Glutamate [extracellular space] → ADP [cytosol] + L-Glutamate [cytosol] + H+ [cytosol] + Phosphate [cytosol]
   Genes: WP_006583843.1 and WP_006584347.1

28. L glutamate transport via proton symport  reversible
   L-Glutamate [extracellular space] + H+ [extracellular space] ⇌ L-Glutamate [cytosol] + H+ [cytosol]
   Genes: WP_006582711.1

29. Na+/glutamate symport
   L-Glutamate [extracellular space] + Sodium [extracellular space] → L-Glutamate [cytosol] + Sodium [cytosol]
   Genes: WP_006583048.1

30. Glycine betaine transport via ABC system
   ATP [cytosol] + H2O [cytosol] + Glycine betaine [extracellular space] → ADP [cytosol] + Glycine betaine [cytosol] + H+ [cytosol] + Phosphate [cytosol]

31. Glycine betaine transport via proton symport, reversible
   Glycine betaine [extracellular space] + H+ [extracellular space] ⇌ Glycine betaine [cytosol] + H+ [cytosol]
   Genes: WP_006584280.1

32. Glycerol transport via uniport (facilitated diffusion)
   Glycerol [extracellular space] → Glycerol [cytosol]
   Genes: WP_006582887.1

33. Hexadecanoate transport via proton symport
   H+ [periplasm] + Hexadecanoate (n-C16:0) [periplasm] → H+ [cytosol] + Hexadecanoate (n-C16:0) [cytosol]
   Genes: WP_006583349.1

34. Indoleacetaldehyde transport  extracellular
   Indole 3 acetaldehyde [cytosol] ⇌ Indole 3 acetaldehyde [extracellular space]

35. L-isoleucine transport via ABC system
   ATP [cytosol] + H2O [cytosol] + L-Isoleucine [extracellular space] → ADP [cytosol] + H+ [cytosol] + L-Isoleucine [cytosol] + Phosphate [cytosol]
   Genes: WP_006583777.1 and WP_006583779.1 and WP_006583780.1 and WP_006583781.1 and WP_040825810.1

36. Inosine transport in via proton symport
   H+ [extracellular space] + Inosine [extracellular space] → H+ [cytosol] + Inosine [cytosol]

37. L-leucine transport via ABC system
   ATP [cytosol] + H2O [cytosol] + L-Leucine [extracellular space] → ADP [cytosol] + H+ [cytosol] + L-Leucine [cytosol] + Phosphate [cytosol]
   Genes: WP_006583777.1 and WP_006583779.1 and WP_006583780.1 and WP_006583781.1 and WP_040825810.1

38. Malate HNa lactate antiporter
   L-Lactate [cytosol] + Sodium [cytosol] + 2 H+ [extracellular space] + L-Malate [extracellular space] → 2 H+ [cytosol] + L-Malate [cytosol] + L-Lactate [extracellular space] + Sodium [extracellular space]
   Genes: WP_006583018.1

39. Maltose transport via ABC system, EC 3.6.3.19
   ATP [cytosol] + H2O [cytosol] + Maltose [extracellular space] → ADP [cytosol] + H+ [cytosol] + Maltose [cytosol] + Phosphate [cytosol]

40. MAN1P transport inout via proton symport
   H+ [extracellular space] + D-Mannose 1-phosphate [extracellular space] ⇌ H+ [cytosol] + D-Mannose 1-phosphate [cytosol]

41. MAN6P transport inout via proton symport
   H+ [extracellular space] + D-Mannose 6-phosphate [extracellular space] ⇌ H+ [cytosol] + D-Mannose 6-phosphate [cytosol]

42. D-mannose transport via PEP:Pyr PTS
   Phosphoenolpyruvate [cytosol] + D-Mannose [extracellular space] → D-Mannose 6-phosphate [cytosol] + Pyruvate [cytosol]
   Genes: WP_006582818.1 or (WP_006582818.1 and WP_006582895.1 and WP_006584223.1)

43. Magnesium transport in/out via permease (no H+)
   Magnesium [extracellular space] → Magnesium [cytosol]
   Genes: WP_006582946.1

44. Manganese transport in via proton symport
   H+ [extracellular space] + Mn2+ [extracellular space] → H+ [cytosol] + Mn2+ [cytosol]
   Genes: WP_006583705.1

45. Sodium proton antiporter (H:NA is 2)
   Sodium [cytosol] + 2 H+ [extracellular space] → 2 H+ [cytosol] + Sodium [extracellular space]
   Genes: WP_006583943.1

46. Nitrite transport in via proton symport, reversible
   H+ [extracellular space] + Nitrite [extracellular space] ⇌ H+ [cytosol] + Nitrite [cytosol]

47. Octadecanoate transport via proton symport
   H+ [periplasm] + Octadecanoate (n-C18:0) [periplasm] → H+ [cytosol] + Octadecanoate (n-C18:0) [cytosol]

48. Octadecenoate transport via proton symport
   H+ [periplasm] + Octadecenoate (n-C18:1) [periplasm] → H+ [cytosol] + Octadecenoate (n-C18:1) [cytosol]

49. Phosphate transport via ABC system, EC 3.6.3.27
   ATP [cytosol] + H2O [cytosol] + Phosphate [extracellular space] → ADP [cytosol] + H+ [cytosol] + 2 Phosphate [cytosol]
   Genes: WP_040825500.1 or (WP_006582772.1 and WP_006582773.1 and WP_040825500.1 and WP_040825502.1)

50. Phosphate transport in/out via three Na+ symporter
   3 Sodium [extracellular space] + Phosphate [extracellular space] → 3 Sodium [cytosol] + Phosphate [cytosol]
   Genes: WP_006583941.1

51. O Phospho L serine transport in via proton symport
   H+ [extracellular space] + O-Phospho-L-serine [extracellular space] ⇌ H+ [cytosol] + O-Phospho-L-serine [cytosol]

52. Ferredoxin:NAD oxidoreductase ( 2 protons traslocation)
   3 H+ [cytosol] + NAD+ [cytosol] + Ferredoxin (reduced form 4:2) [cytosol] → NADH [cytosol] + 2 H+ [extracellular space] + Ferredoxin (oxidized form 4:2) [cytosol]
   Genes: WP_006582701.1 and WP_006584060.1 and WP_006584061.1 and WP_006584062.1 and WP_006584063.1 and WP_006584064.1

53. Sulfur diffusion
   Sulfur [extracellular space] ⇌ Sulfur [cytosol]
   Genes: none (spontaneous)

54. Thymine transport inout via proton symport
   H+ [extracellular space] + Thymine [extracellular space] ⇌ H+ [cytosol] + Thymine [cytosol]

55. Tetradecanoate transport via proton symport
   H+ [periplasm] + Tetradecanoate (n-C14:0) [periplasm] → H+ [cytosol] + Tetradecanoate (n-C14:0) [cytosol]

56. Urate permease
   H+ [extracellular space] + Urate [extracellular space] ⇌ H+ [cytosol] + Urate [cytosol]
   Genes: WP_006584002.1

57. L-valine transport via ABC system
   ATP [cytosol] + H2O [cytosol] + L-Valine [extracellular space] → ADP [cytosol] + H+ [cytosol] + Phosphate [cytosol] + L-Valine [cytosol]
   Genes: WP_006583777.1 and WP_006583779.1 and WP_006583780.1 and WP_006583781.1 and WP_040825810.1

58. Xanthine transport in via proton symport
   H+ [extracellular space] + Xanthine [extracellular space] → H+ [cytosol] + Xanthine [cytosol]
   Genes: WP_006583995.1 or WP_006584002.1

59. Zinc transport out via antiport
   Zinc [cytosol] + H+ [extracellular space] + Potassium [extracellular space] → H+ [cytosol] + Potassium [cytosol] + Zinc [extracellular space]
   Genes: WP_006583329.1